Pathway: Basal transcription factors - Misgurnus anguillicaudatus (oriental weatherfish)
KEGG pathway manu03022
Organism: Misgurnus anguillicaudatus (oriental weatherfish) (Eukaryotes > Animals > Fishes > Cypriniformes)
Derived from the reference map by orthology, which does not show that the pathway is active here.
Class: Genetic Information Processing > Transcription

Genes
cdk7 (129441119): cyclin-dependent kinase 7 [K02202; EC 2.7.11.22, 2.7.11.23]
tbp (129415851): TATA-box-binding protein [K03120]
tbpl2 (129417869): TATA box-binding protein-like 2 [K03120]
tbpl1 (129431511): TATA box-binding protein-like 1 [K03120]
gtf2a1l (129416346): transcription initiation factor TFIIA large subunit [K03122]
gtf2a1 (129429529): transcription initiation factor TFIIA large subunit [K03122]
gtf2a2 (129442397): transcription initiation factor TFIIA small subunit [K03123]
gtf2b (129442340): transcription initiation factor TFIIB [K03124]
taf1 (129440373): transcription initiation factor TFIID subunit 1 isoform X1 [K03125; EC 2.3.1.48, 2.7.11.1]
taf12 (129448330): transcription initiation factor TFIID subunit 12 [K03126]
taf13 (129430359): transcription initiation factor TFIID subunit 13 [K03127]
taf2 (129447690): transcription initiation factor TFIID subunit 2 isoform X1 [K03128]
129418790: transcription initiation factor TFIID subunit 4-like isoform X1 [K03129]
taf4 (129427573): transcription initiation factor TFIID subunit 4 [K03129]
taf4b (129429466): transcription initiation factor TFIID subunit 4 isoform X1 [K03129]
taf4l (129433953): transcription initiation factor TFIID subunit 4 [K03129]
taf5l (129443985): TAF5-like RNA polymerase II p300/CBP-associated factor-associated factor 65 kDa subunit 5L [K03130]
taf5 (129444140): transcription initiation factor TFIID subunit 5 [K03130]
taf6l (129438077): TAF6-like RNA polymerase II p300/CBP-associated factor-associated factor 65 kDa subunit 6L isoform X1 [K03131]
taf6 (129441198): transcription initiation factor TFIID subunit 6 [K03131]
taf7 (129422508): transcription initiation factor TFIID subunit 7 [K03132]
taf10 (129413718): transcription initiation factor TFIID subunit 10 [K03134]
141363344: transcription initiation factor TFIID subunit 10 [K03134]
taf11 (129430784): transcription initiation factor TFIID subunit 11 [K03135]
gtf2e1 (129452132): transcription initiation factor TFIIE subunit alpha [K03136]
gtf2e2 (129444629): transcription initiation factor TFIIE subunit beta [K03137]
gtf2f1 (129435466): transcription initiation factor TFIIF subunit alpha [K03138]
gtf2f2a (129444462): transcription initiation factor TFIIF subunit beta [K03139; EC 5.6.2.-]
gtf2f2b (129452225): transcription initiation factor TFIIF subunit beta [K03139; EC 5.6.2.-]
gtf2h1 (129433450): transcription initiation factor TFIIH subunit 1 [K03141]
gtf2h2 (129440072): transcription initiation factor TFIIH subunit 2 [K03142]
gtf2h3 (129440828): transcription initiation factor TFIIH subunit 3 [K03143]
gtf2h4 (129454540): transcription initiation factor TFIIH subunit 4 [K03144]
ccnh (129440679): cyclin H [K06634]
mnat1 (129415869): CDK-activating kinase assembly factor MAT1 [K10842]
ercc3 (129450795): DNA excision repair protein ERCC-3 [K10843; EC 5.6.2.4]
ercc2 (129438014): DNA excision repair protein ERCC-2 [K10844; EC 5.6.2.3]
gtf2h5 (129428949): TFIIH basal transcription factor complex TTD-A subunit [K10845]
taf9 (129424092): transcription initiation factor TFIID subunit 9 [K14535]
taf8 (129431258): transcription initiation factor TFIID subunit 8 [K14649]
taf3 (129432067): transcription initiation factor TFIID subunit 3 [K14650]
